L-threonine biosynthesis in Cryobacterium zongtaii

Class: Amino-acid biosynthesis. Proteins placed by automatic annotation (unreviewed entries).

Sub-pathway: L-threonine from L-aspartate
Step 1 of 5: aspartate kinase (EC 2.7.2.4). Genes: C3B61_19110 (A0A2S3Z4W1)
  L-aspartate + ATP = 4-phospho-L-aspartate + ADP [RHEA:23776]
Step 2 of 5: aspartate-semialdehyde dehydrogenase (EC 1.2.1.11). Genes: asd (C3B61_19115, A0A2S3Z6M8)
  L-aspartate 4-semialdehyde + phosphate + NADP(+) = 4-phospho-L-aspartate + NADPH + H(+) [RHEA:24284]
Step 3 of 5: homoserine dehydrogenase (EC 1.1.1.3). Genes: C3B61_04190 (A0A2S3ZL59)
  L-homoserine + NAD(+) = L-aspartate 4-semialdehyde + NADH + H(+) [RHEA:15757]
  L-homoserine + NADP(+) = L-aspartate 4-semialdehyde + NADPH + H(+) [RHEA:15761]
Step 4 of 5: homoserine kinase (EC 2.7.1.39). Genes: thrB (C3B61_04180, A0A2S3ZDQ9)
  L-homoserine + ATP = O-phospho-L-homoserine + ADP + H(+) [RHEA:13985]
Step 5 of 5: threonine synthase (EC 4.2.3.1). Genes: C3B61_04185 (A0A2S3ZDQ0)
  O-phospho-L-homoserine + H2O = L-threonine + phosphate [RHEA:10840]
